Organism: Halcyon senegalensis. Proteins placed by automatic annotation (unreviewed entries).

Sub-pathway: hypotaurine from L-cysteine
Step 1 of 2: cysteine dioxygenase (EC 1.13.11.20). Genes: Cdo1 (HALSEN_R08422, A0A851Z469)
  L-cysteine + O2 = 3-sulfino-L-alanine + H(+) [RHEA:20441]

Pathway: taurine biosynthesis (organosulfur biosynthesis) in Halcyon senegalensis.
